MapMan bin: Photosynthesis > photophosphorylation > photosystem II > assembly > LHCII-stabilizing factor  (SEP3)
Species: Triticum dicoccoides
Database: MapMan bin assignment (PLAZA 5.0)
Identifier: 1.1.1.3.23
Parent bin: Photosynthesis > photophosphorylation > photosystem II > assembly

Genes assigned to this bin (2):
- LOC119314821 (light-harvesting complex-like protein 3 isotype 2, chloroplastic)
- LOC119322096 (light-harvesting complex-like protein 3 isotype 1, chloroplastic)
